Pathway: Teichoic acid biosynthesis - Mucilaginibacter celer
KEGG pathway muh00552
Organism: Mucilaginibacter celer (Prokaryotes > Bacteria > Bacteroidota > Mucilaginibacter)
Genes are placed on KEGG's reference pathway by orthology. The organism may not use every step.
Class: Metabolism > Glycan biosynthesis and metabolism

Teichoic acids (TAs) are a class of cell surface glycopolymers found in the cell wall of Gram-positive bacteria. They are anionic polymers consisting of glycerol phosphate (GroP) or ribitol phosphate (RboP) repeat units linked by phosphodiester bonds. There are two types of teichoic acids: wall teichoic acid (WTA), which is attached to peptidoglycan by a disaccharide linkage unit, and lipoteichoic acid (LTA), which is attached to the plasma membrane by the Glc-DAG anchor. The repat units of both WTA and LTA may further be modified by glycosyl residues and/or D-alanine esters, generating structural variations.

Reactions
di-trans,poly-cis-Undecaprenyl diphosphate => di-trans,poly-cis-Undecaprenyl phosphate. di-trans,poly-cis-Undecaprenyl diphosphate + H2O <=> di-trans,poly-cis-Undecaprenyl phosphate + Orthophosphate (R05627, EC 3.6.1.27). Catalysed by undecaprenyl-diphosphatase: HYN43_027045.
UDP-N-acetyl-D-glucosamine + di-trans,poly-cis-Undecaprenyl phosphate => N-Acetyl-alpha-D-glucosaminyl-diphospho-ditrans,octacis-undecaprenol. UDP-N-acetyl-D-glucosamine + di-trans,poly-cis-Undecaprenyl phosphate <=> N-Acetyl-alpha-D-glucosaminyl-diphospho-ditrans,octacis-undecaprenol + UMP (R12859, EC 2.7.8.33). Catalysed by UDP-GlcNAc:undecaprenyl-phosphate/decaprenyl-phosphate GlcNAc-1-phosphate transferase: HYN43_018785.
